EMBL GEMs Brevibacterium linens BS258: Folate Metabolism
Organism: Brevibacterium linens BS258
12 reactions and 13 genes.
The model file names no subsystems; reactions are grouped by the subsystem or pathway that their identifiers have in BiGG, VMH, KEGG or MetaCyc, so a group may be only a fragment of its pathway.

reaction | equation | compartment | EC | gene rule | PMID
Glycolaldehyde dehydrogenase | Glycolaldehyde + H2O + Nicotinamide adenine dinucleotide → Glycolate + 2 H+ + Nicotinamide adenine dinucleotide - reduced | cytosol | 1.2.1.21 | WP_039208250.1 or WP_062861864.1 | -
2-amino-4-hydroxy-6-hydroxymethyldihydropteridine diphosphokinase | ATP + 2 Amino 4 hydroxy 6 hydroxymethyl 7 8 dihydropteridine → AMP + H+ + 2 Amino 4 hydroxy 6 hydroxymethyl 7 8 dihydropteridine diphosphate | cytosol | - | WP_062861237.1 | -
Dihydropteroate synthase | 4-Aminobenzoate + 2 Amino 4 hydroxy 6 hydroxymethyl 7 8 dihydropteridine diphosphate → Dihydropteroate + Diphosphate | cytosol | 2.5.1.15 | WP_062862786.1 or WP_082819332.1 | -
Formyltetrahydrofolate deformylase | 10-Formyltetrahydrofolate + H2O → Formate + H+ + 5,6,7,8-Tetrahydrofolate | cytosol | 3.5.1.10 | WP_039206290.1 or WP_062860496.1 | -
Formate-tetrahydrofolate ligase | ATP + Formate + 5,6,7,8-Tetrahydrofolate → 10-Formyltetrahydrofolate + ADP + Phosphate | cytosol | 6.3.4.3 | WP_062862227.1 | -
Methenyltetrahydrofolate cyclohydrolase | H2O + 5,10-Methenyltetrahydrofolate ⇌ 10-Formyltetrahydrofolate + H+ | cytosol | 3.5.4.9 | WP_062861315.1 or WP_062862227.1 | -
Glycine Cleavage System | Glycine + Nicotinamide adenine dinucleotide + 5,6,7,8-Tetrahydrofolate → CO2 + 5,10-Methylenetetrahydrofolate + Nicotinamide adenine dinucleotide - reduced + Ammonium | cytosol | 2.1.2.10 | WP_039208326.1 | -
Methylenetetrahydrofolate dehydrogenase (NADP) | 5,10-Methylenetetrahydrofolate + Nicotinamide adenine dinucleotide phosphate ⇌ 5,10-Methenyltetrahydrofolate + Nicotinamide adenine dinucleotide phosphate - reduced | cytosol | 1.5.1.5 | WP_062861315.1 | -
Methylenetetrahydrofolate dehydrogenase  NAD | 5,10-Methylenetetrahydrofolate + Nicotinamide adenine dinucleotide → 5,10-Methenyltetrahydrofolate + Nicotinamide adenine dinucleotide - reduced | cytosol | 1.5.1.15 | WP_062861315.1 | -
5,10-methylenetetrahydrofolate reductase (NADH) | 2 H+ + 5,10-Methylenetetrahydrofolate + Nicotinamide adenine dinucleotide - reduced → 5-Methyltetrahydrofolate + Nicotinamide adenine dinucleotide | cytosol | 1.5.1.20 | WP_064485773.1 | -
5,10-methylenetetrahydrofolate reductase (NADH) | H+ + 5,10-Methylenetetrahydrofolate + Nicotinamide adenine dinucleotide - reduced → 5-Methyltetrahydrofolate + Nicotinamide adenine dinucleotide | cytosol | 1.5.1.20 | WP_064485773.1 | -
5 10 methylenetetrahydrofolatereductase  NADPH | 2 H+ + 5,10-Methylenetetrahydrofolate + Nicotinamide adenine dinucleotide phosphate - reduced → 5-Methyltetrahydrofolate + Nicotinamide adenine dinucleotide phosphate | cytosol | 1.5.1.20 | WP_062860669.1 or WP_062862095.1 or WP_064485773.1 | -

Genes: WP_062862786.1, WP_082819332.1, WP_039206290.1, WP_062860496.1, WP_062862227.1, WP_039208250.1, WP_062861864.1, WP_039208326.1, WP_062861237.1, WP_062861315.1, WP_064485773.1, WP_062860669.1, WP_062862095.1